# Naphthalene degradation - Stenotrophomonas oahuensis
KEGG pathway sou00626
Organism: Stenotrophomonas oahuensis (Prokaryotes > Bacteria > other Gammaproteobacteria > Stenotrophomonas)
Derived from the reference map by orthology, which does not show that the pathway is active here.
Class: Metabolism > Xenobiotics biodegradation and metabolism

Reactions:
- 1-Hydroxymethylnaphthalene => 1-Naphthaldehyde. 1-Hydroxymethylnaphthalene + NAD+ <=> 1-Naphthaldehyde + NADH + H+ (R06917, EC 1.1.1.1). Catalysed by S-(hydroxymethyl)glutathione dehydrogenase / alcohol dehydrogenase: PDM29_03765; alcohol dehydrogenase, propanol-preferring: adhP (PDM29_07325), PDM29_18245.
- (2-Naphthyl)methanol => 2-Naphthaldehyde. (2-Naphthyl)methanol + NAD+ <=> 2-Naphthaldehyde + NADH + H+ (R06927, EC 1.1.1.1). Catalysed by S-(hydroxymethyl)glutathione dehydrogenase / alcohol dehydrogenase: PDM29_03765; alcohol dehydrogenase, propanol-preferring: adhP, PDM29_18245.
